A KEGG organism pathway
Organism: Thermoproteus tenax (Prokaryotes > Archaea > Thermoproteota > Thermoproteus)
Genes are placed on KEGG's reference pathway by orthology. The organism may not use every step.

Reaction sequence 1:
(1) D-Glucose 1-phosphate => dTDP-glucose. dTTP + D-Glucose 1-phosphate <=> Diphosphate + dTDP-glucose (R02328, EC 2.7.7.24). Catalysed by glucose-1-phosphate thymidylyltransferase: snt-6 (TTX_0611), rfbA (TTX_1336).
(2) dTDP-glucose => dTDP-4-oxo-6-deoxy-D-glucose. dTDP-glucose <=> dTDP-4-oxo-6-deoxy-D-glucose + H2O (R06513, EC 4.2.1.46). Catalysed by dTDP-glucose 4,6-dehydratase: rfbB (TTX_1335).
(3) dTDP-4-oxo-6-deoxy-D-glucose <=> dTDP-4-dehydro-beta-L-rhamnose (R06514, EC 5.1.3.13). Catalysed by dTDP-4-dehydrorhamnose 3,5-epimerase: rfbC (TTX_1333).
(4) dTDP-4-dehydro-beta-L-rhamnose => dTDP-L-rhamnose. dTDP-L-rhamnose + NADP+ <=> dTDP-4-dehydro-beta-L-rhamnose + NADPH + H+ (R02777, EC 1.1.1.133). Catalysed by dTDP-4-dehydrorhamnose reductase: rfbD (TTX_1334).

Further reactions:
* D-Glucose 6-phosphate <=> 1D-myo-Inositol 3-phosphate (R07324, EC 5.5.1.4). Catalysed by myo-inositol-1-phosphate synthase: ino1 (TTX_1543).
* 1D-myo-Inositol 3-phosphate => myo-Inositol. 1D-myo-Inositol 3-phosphate + H2O <=> myo-Inositol + Orthophosphate (R01187, EC 3.1.3.25). Catalysed by myo-inositol-1(or 4)-monophosphatase: fbpA_suhB (TTX_1717).
* D-Glucose => D-Glucose 6-phosphate. ATP + D-Glucose <=> ADP + D-Glucose 6-phosphate (R00299, EC 2.7.1.2). Catalysed by glucokinase: hxk (TTX_0060).

Compounds on the reference map, across all species:
D-Glucose; D-Glucose 6-phosphate; D-Glucose 1-phosphate; myo-Inositol; Streptomycin; dTDP-4-dehydro-beta-L-rhamnose; 2,4,6/3,5-Pentahydroxycyclohexanone; dTDP-glucose; Streptidine 6-phosphate; Streptomycin 6-phosphate; 1-Amino-1-deoxy-scyllo-inositol; Dihydrostreptomycin 6-phosphate; 1-Amino-1-deoxy-scyllo-inositol 4-phosphate; 1-Guanidino-1-deoxy-scyllo-inositol 4-phosphate; 1D-1-Guanidino-3-amino-1,3-dideoxy-scyllo-inositol; dTDP-L-rhamnose; dTDP-L-dihydrostreptose; 1D-myo-Inositol 3-phosphate; 1-Guanidino-1-deoxy-scyllo-inositol; 1D-1-Guanidino-1-deoxy-3-dehydro-scyllo-inositol; O-(1->4)-alpha-L-Dihydrostreptosyl-streptidine 6-phosphate; NDP-N-methyl-L-glucosamine; N1-Amidinostreptamine 6-phosphate; dTDP-4-oxo-6-deoxy-D-glucose

This pathway is Streptomycin biosynthesis - Thermoproteus tenax.
KEGG pathway ttn00521
Class: Metabolism > Biosynthesis of other secondary metabolites

Streptomycin is an aminocyclitol-aminoglycoside antibiotic produced by Streptomyces griseus. Streptomycin consists of aminocyclitol (streptidine), 6-deoxyhexose (streptose), and N-methyl-L-glucosamine moieties, which are formed by independent biosynthetic pathways. All of the moieties are derived from D-glucose. The streptidine moiety is synthesized via myo-inositol, which is then oxidized at C-1 and transaminated to give scyllo-inosamine. After phosphorylation, the compound is transamidinated by arginine. The same procedure is repeated at the C-3 position. The streptose moiety is made from D-glucose via a dTDP-glucose pathway. The exact biosynthetic route for the N-methyl-L-glucosamine moiety is unknown, though the biosynthetic gene cluster have been proposed.

Modules complete in this genome:
* dTDP-L-Rha biosynthesis, Glc-1P => dTDP-L-Rha (M00793)

Related pathways:
* Polyketide sugar unit biosynthesis
